LOC103866484 targets (part 1 of 2)
Brassica rapa, PlantRegMap

Genes with the motif in their promoter (3435):
LOC103249154, LOC103249166, LOC103249170, LOC103827504, LOC103827539, LOC103827558, LOC103827564, LOC103827587, LOC103827593, LOC103827605, LOC103827616, LOC103827634, LOC103827636, LOC103827639, LOC103827642, LOC103827647, LOC103827657, LOC103827664, LOC103827668, LOC103827706, LOC103827782, LOC103827784, LOC103827796, LOC103827810, LOC103827846,
LOC103827862, LOC103827906, LOC103827913, LOC103827927, LOC103827950, LOC103827954, LOC103827964, LOC103827966, LOC103827981, LOC103827984, LOC103828008, LOC103828025, LOC103828041, LOC103828057, LOC103828089, LOC103828102, LOC103828107, LOC103828118, LOC103828122, LOC103828131, LOC103828139, LOC103828156, LOC103828178, LOC103828183, LOC103828206,
LOC103828276, LOC103828306, LOC103828341, LOC103828356, LOC103828383, LOC103828388, LOC103828391, LOC103828395, LOC103828421, LOC103828429, LOC103828432, LOC103828441, LOC103828453, LOC103828468, LOC103828473, LOC103828475, LOC103828493, LOC103828495, LOC103828511, LOC103828522, LOC103828539, LOC103828559, LOC103828565, LOC103828574, LOC103828594,
LOC103828604, LOC103828615, LOC103828626, LOC103828628, LOC103828629, LOC103828660, LOC103828669, LOC103828679, LOC103828681, LOC103828682, LOC103828690, LOC103828696, LOC103828729, LOC103828744, LOC103828747, LOC103828782, LOC103828784, LOC103828797, LOC103828798, LOC103828836, LOC103828889, LOC103828895, LOC103828899, LOC103828912, LOC103828916,
LOC103828939, LOC103828945, LOC103828951, LOC103828990, LOC103829012, LOC103829014, LOC103829043, LOC103829046, LOC103829074, LOC103829097, LOC103829105, LOC103829106, LOC103829114, LOC103829120, LOC103829124, LOC103829128, LOC103829132, LOC103829197, LOC103829201, LOC103829205, LOC103829241, LOC103829243, LOC103829246, LOC103829247, LOC103829267,
LOC103829272, LOC103829277, LOC103829303, LOC103829308, LOC103829311, LOC103829315, LOC103829331, LOC103829334, LOC103829337, LOC103829347, LOC103829353, LOC103829387, LOC103829423, LOC103829426, LOC103829428, LOC103829432, LOC103829453, LOC103829454, LOC103829470, LOC103829480, LOC103829486, LOC103829500, LOC103829505, LOC103829514, LOC103829516,
LOC103829524, LOC103829536, LOC103829559, LOC103829583, LOC103829584, LOC103829588, LOC103829589, LOC103829602, LOC103829616, LOC103829652, LOC103829661, LOC103829662, LOC103829683, LOC103829705, LOC103829709, LOC103829733, LOC103829734, LOC103829741, LOC103829747, LOC103829764, LOC103829767, LOC103829781, LOC103829785, LOC103829804, LOC103829818,
LOC103829824, LOC103829830, LOC103829847, LOC103829852, LOC103829903, LOC103829945, LOC103829951, LOC103829965, LOC103829980, LOC103829982, LOC103829987, LOC103830026, LOC103830037, LOC103830039, LOC103830040, LOC103830044, LOC103830054, LOC103830066, LOC103830099, LOC103830102, LOC103830122, LOC103830124, LOC103830129, LOC103830130, LOC103830139,
LOC103830155, LOC103830161, LOC103830165, LOC103830172, LOC103830206, LOC103830224, LOC103830247, LOC103830260, LOC103830278, LOC103830311, LOC103830321, LOC103830340, LOC103830341, LOC103830379, LOC103830389, LOC103830420, LOC103830422, LOC103830433, LOC103830437, LOC103830440, LOC103830446, LOC103830453, LOC103830476, LOC103830478, LOC103830479,
LOC103830492, LOC103830498, LOC103830508, LOC103830510, LOC103830511, LOC103830529, LOC103830546, LOC103830560, LOC103830576, LOC103830606, LOC103830611, LOC103830657, LOC103830660, LOC103830686, LOC103830705, LOC103830707, LOC103830745, LOC103830746, LOC103830755, LOC103830759, LOC103830769, LOC103830781, LOC103830820, LOC103830821, LOC103830828,
LOC103830833, LOC103830835, LOC103830840, LOC103830843, LOC103830845, LOC103830859, LOC103830875, LOC103830882, LOC103830898, LOC103830906, LOC103830912, LOC103830925, LOC103830968, LOC103830979, LOC103830982, LOC103830988, LOC103830990, LOC103831029, LOC103831041, LOC103831076, LOC103831081, LOC103831101, LOC103831105, LOC103831124, LOC103831192,
LOC103831203, LOC103831222, LOC103831241, LOC103831242, LOC103831243, LOC103831244, LOC103831247, LOC103831257, LOC103831284, LOC103831309, LOC103831324, LOC103831343, LOC103831367, LOC103831378, LOC103831393, LOC103831450, LOC103831454, LOC103831459, LOC103831474, LOC103831524, LOC103831534, LOC103831543, LOC103831553, LOC103831561, LOC103831578,
LOC103831579, LOC103831596, LOC103831610, LOC103831627, LOC103831637, LOC103831656, LOC103831682, LOC103831683, LOC103831694, LOC103831702, LOC103831710, LOC103831716, LOC103831735, LOC103831747, LOC103831756, LOC103831761, LOC103831778, LOC103831784, LOC103831792, LOC103831793, LOC103831794, LOC103831796, LOC103831799, LOC103831830, LOC103831861,
LOC103831866, LOC103831872, LOC103831900, LOC103831902, LOC103831906, LOC103831919, LOC103831923, LOC103831934, LOC103831943, LOC103831946, LOC103831978, LOC103831979, LOC103832015, LOC103832016, LOC103832022, LOC103832039, LOC103832067, LOC103832077, LOC103832095, LOC103832096, LOC103832097, LOC103832099, LOC103832111, LOC103832115, LOC103832119,
LOC103832142, LOC103832143, LOC103832146, LOC103832158, LOC103832166, LOC103832174, LOC103832194, LOC103832209, LOC103832217, LOC103832221, LOC103832227, LOC103832253, LOC103832270, LOC103832290, LOC103832315, LOC103832316, LOC103832329, LOC103832359, LOC103832367, LOC103832369, LOC103832374, LOC103832375, LOC103832382, LOC103832392, LOC103832409,
LOC103832426, LOC103832432, LOC103832434, LOC103832437, LOC103832477, LOC103832479, LOC103832480, LOC103832481, LOC103832488, LOC103832490, LOC103832501, LOC103832519, LOC103832532, LOC103832546, LOC103832547, LOC103832556, LOC103832557, LOC103832560, LOC103832562, LOC103832566, LOC103832575, LOC103832579, LOC103832580, LOC103832582, LOC103832583,
LOC103832589, LOC103832627, LOC103832634, LOC103832639, LOC103832656, LOC103832689, LOC103832706, LOC103832721, LOC103832744, LOC103832761, LOC103832794, LOC103832795, LOC103832805, LOC103832812, LOC103832870, LOC103832875, LOC103832895, LOC103832910, LOC103832919, LOC103832928, LOC103832937, LOC103832997, LOC103833004, LOC103833019, LOC103833029,
LOC103833032, LOC103833036, LOC103833055, LOC103833056, LOC103833063, LOC103833081, LOC103833098, LOC103833116, LOC103833131, LOC103833150, LOC103833154, LOC103833186, LOC103833194, LOC103833199, LOC103833231, LOC103833246, LOC103833256, LOC103833312, LOC103833315, LOC103833319, LOC103833327, LOC103833329, LOC103833336, LOC103833337, LOC103833348,
LOC103833351, LOC103833353, LOC103833370, LOC103833383, LOC103833404, LOC103833412, LOC103833424, LOC103833429, LOC103833430, LOC103833437, LOC103833453, LOC103833464, LOC103833474, LOC103833491, LOC103833500, LOC103833502, LOC103833508, LOC103833512, LOC103833516, LOC103833521, LOC103833555, LOC103833572, LOC103833582, LOC103833603, LOC103833615,
LOC103833617, LOC103833621, LOC103833627, LOC103833633, LOC103833641, LOC103833651, LOC103833701, LOC103833703, LOC103833735, LOC103833772, LOC103833773, LOC103833794, LOC103833799, LOC103833804, LOC103833856, LOC103833864, LOC103833876, LOC103833881, LOC103833908, LOC103833917, LOC103833932, LOC103833938, LOC103833957, LOC103833973, LOC103833991,
LOC103834009, LOC103834013, LOC103834014, LOC103834021, LOC103834034, LOC103834041, LOC103834049, LOC103834105, LOC103834109, LOC103834111, LOC103834112, LOC103834148, LOC103834153, LOC103834170, LOC103834171, LOC103834188, LOC103834191, LOC103834192, LOC103834194, LOC103834196, LOC103834204, LOC103834260, LOC103834269, LOC103834271, LOC103834277,
LOC103834281, LOC103834283, LOC103834293, LOC103834318, LOC103834333, LOC103834354, LOC103834372, LOC103834373, LOC103834400, LOC103834410, LOC103834447, LOC103834455, LOC103834481, LOC103834483, LOC103834505, LOC103834515, LOC103834532, LOC103834533, LOC103834534, LOC103834561, LOC103834563, LOC103834588, LOC103834603, LOC103834621, LOC103834656,
LOC103834661, LOC103834664, LOC103834674, LOC103834681, LOC103834699, LOC103834702, LOC103834743, LOC103834761, LOC103834779, LOC103834789, LOC103834790, LOC103834791, LOC103834800, LOC103834812, LOC103834829, LOC103834839, LOC103834841, LOC103834852, LOC103834853, LOC103834858, LOC103834864, LOC103834869, LOC103834870, LOC103834894, LOC103834913,
LOC103834933, LOC103834934, LOC103834940, LOC103834958, LOC103834960, LOC103834981, LOC103834986, LOC103834994, LOC103834995, LOC103834996, LOC103835032, LOC103835035, LOC103835073, LOC103835101, LOC103835120, LOC103835139, LOC103835140, LOC103835144, LOC103835194, LOC103835197, LOC103835201, LOC103835203, LOC103835226, LOC103835267, LOC103835281,
LOC103835285, LOC103835301, LOC103835303, LOC103835326, LOC103835341, LOC103835342, LOC103835386, LOC103835389, LOC103835408, LOC103835409, LOC103835410, LOC103835430, LOC103835450, LOC103835451, LOC103835472, LOC103835477, LOC103835483, LOC103835503, LOC103835524, LOC103835533, LOC103835561, LOC103835582, LOC103835587, LOC103835588, LOC103835610,
LOC103835614, LOC103835626, LOC103835669, LOC103835672, LOC103835673, LOC103835721, LOC103835724, LOC103835729, LOC103835743, LOC103835781, LOC103835783, LOC103835789, LOC103835824, LOC103835856, LOC103835858, LOC103835859, LOC103835866, LOC103835872, LOC103835882, LOC103835896, LOC103835898, LOC103835899, LOC103835901, LOC103835908, LOC103835922,
LOC103835982, LOC103835983, LOC103835988, LOC103835990, LOC103836010, LOC103836023, LOC103836024, LOC103836030, LOC103836043, LOC103836057, LOC103836082, LOC103836099, LOC103836119, LOC103836140, LOC103836141, LOC103836152, LOC103836155, LOC103836156, LOC103836164, LOC103836188, LOC103836195, LOC103836202, LOC103836205, LOC103836220, LOC103836225,
LOC103836256, LOC103836261, LOC103836315, LOC103836316, LOC103836328, LOC103836348, LOC103836377, LOC103836388, LOC103836399, LOC103836401, LOC103836414, LOC103836415, LOC103836429, LOC103836468, LOC103836470, LOC103836471, LOC103836489, LOC103836491, LOC103836526, LOC103836567, LOC103836570, LOC103836575, LOC103836607, LOC103836608, LOC103836633,
LOC103836668, LOC103836707, LOC103836710, LOC103836718, LOC103836719, LOC103836739, LOC103836742, LOC103836796, LOC103836797, LOC103836801, LOC103836812, LOC103836866, LOC103836873, LOC103836905, LOC103836924, LOC103836943, LOC103836968, LOC103836976, LOC103836996, LOC103837002, LOC103837062, LOC103837069, LOC103837111, LOC103837112, LOC103837138,
LOC103837140, LOC103837158, LOC103837159, LOC103837213, LOC103837216, LOC103837226, LOC103837290, LOC103837297, LOC103837327, LOC103837334, LOC103837347, LOC103837371, LOC103837378, LOC103837436, LOC103837440, LOC103837455, LOC103837456, LOC103837457, LOC103837466, LOC103837499, LOC103837509, LOC103837511, LOC103837517, LOC103837533, LOC103837539,
LOC103837555, LOC103837558, LOC103837573, LOC103837580, LOC103837586, LOC103837598, LOC103837605, LOC103837607, LOC103837608, LOC103837609, LOC103837610, LOC103837634, LOC103837651, LOC103837671, LOC103837672, LOC103837678, LOC103837679, LOC103837686, LOC103837695, LOC103837741, LOC103837742, LOC103837743, LOC103837747, LOC103837752, LOC103837755,
LOC103837818, LOC103837819, LOC103837827, LOC103837839, LOC103837870, LOC103837871, LOC103837892, LOC103837906, LOC103837911, LOC103837941, LOC103837944, LOC103837955, LOC103838017, LOC103838032, LOC103838074, LOC103838113, LOC103838125, LOC103838131, LOC103838149, LOC103838155, LOC103838165, LOC103838167, LOC103838179, LOC103838182, LOC103838230,
LOC103838245, LOC103838246, LOC103838262, LOC103838263, LOC103838265, LOC103838351, LOC103838368, LOC103838384, LOC103838402, LOC103838418, LOC103838443, LOC103838461, LOC103838465, LOC103838467, LOC103838501, LOC103838520, LOC103838525, LOC103838528, LOC103838559, LOC103838577, LOC103838604, LOC103838642, LOC103838643, LOC103838649, LOC103838664,
LOC103838670, LOC103838671, LOC103838672, LOC103838691, LOC103838698, LOC103838714, LOC103838717, LOC103838745, LOC103838750, LOC103838836, LOC103838839, LOC103838863, LOC103838879, LOC103838893, LOC103838894, LOC103838897, LOC103838910, LOC103838985, LOC103838995, LOC103839005, LOC103839015, LOC103839020, LOC103839029, LOC103839035, LOC103839071,
LOC103839073, LOC103839084, LOC103839090, LOC103839093, LOC103839145, LOC103839154, LOC103839156, LOC103839185, LOC103839186, LOC103839193, LOC103839200, LOC103839202, LOC103839210, LOC103839246, LOC103839248, LOC103839249, LOC103839254, LOC103839263, LOC103839265, LOC103839269, LOC103839286, LOC103839315, LOC103839330, LOC103839333, LOC103839340,
LOC103839348, LOC103839419, LOC103839420, LOC103839428, LOC103839431, LOC103839458, LOC103839488, LOC103839498, LOC103839503, LOC103839509, LOC103839512, LOC103839513, LOC103839514, LOC103839521, LOC103839540, LOC103839543, LOC103839567, LOC103839568, LOC103839586, LOC103839601, LOC103839602, LOC103839604, LOC103839633, LOC103839640, LOC103839644,
LOC103839665, LOC103839701, LOC103839707, LOC103839752, LOC103839760, LOC103839762, LOC103839769, LOC103839781, LOC103839789, LOC103839794, LOC103839801, LOC103839804, LOC103839812, LOC103839821, LOC103839824, LOC103839831, LOC103839832, LOC103839860, LOC103839901, LOC103839921, LOC103839925, LOC103839936, LOC103839943, LOC103839962, LOC103839974,
LOC103839997, LOC103840000, LOC103840001, LOC103840008, LOC103840030, LOC103840070, LOC103840115, LOC103840150, LOC103840151, LOC103840153, LOC103840168, LOC103840186, LOC103840188, LOC103840190, LOC103840192, LOC103840205, LOC103840207, LOC103840208, LOC103840210, LOC103840220, LOC103840222, LOC103840248, LOC103840296, LOC103840308, LOC103840314,
LOC103840371, LOC103840372, LOC103840374, LOC103840378, LOC103840383, LOC103840395, LOC103840410, LOC103840411, LOC103840412, LOC103840418, LOC103840428, LOC103840434, LOC103840458, LOC103840470, LOC103840487, LOC103840488, LOC103840496, LOC103840500, LOC103840511, LOC103840516, LOC103840553, LOC103840570, LOC103840575, LOC103840580, LOC103840584,
LOC103840590, LOC103840593, LOC103840624, LOC103840634, LOC103840642, LOC103840643, LOC103840650, LOC103840656, LOC103840658, LOC103840679, LOC103840729, LOC103840743, LOC103840758, LOC103840773, LOC103840776, LOC103840779, LOC103840782, LOC103840805, LOC103840814, LOC103840823, LOC103840834, LOC103840871, LOC103840882, LOC103840887, LOC103840897,
LOC103840898, LOC103840934, LOC103840936, LOC103840959, LOC103840963, LOC103840996, LOC103841017, LOC103841019, LOC103841041, LOC103841048, LOC103841055, LOC103841056, LOC103841061, LOC103841065, LOC103841075, LOC103841124, LOC103841129, LOC103841130, LOC103841131, LOC103841134, LOC103841173, LOC103841207, LOC103841208, LOC103841214, LOC103841218,
LOC103841232, LOC103841265, LOC103841272, LOC103841289, LOC103841296, LOC103841307, LOC103841316, LOC103841369, LOC103841392, LOC103841393, LOC103841408, LOC103841417, LOC103841429, LOC103841452, LOC103841475, LOC103841477, LOC103841478, LOC103841487, LOC103841513, LOC103841526, LOC103841537, LOC103841543, LOC103841544, LOC103841554, LOC103841557,
LOC103841559, LOC103841582, LOC103841584, LOC103841590, LOC103841592, LOC103841596, LOC103841620, LOC103841621, LOC103841637, LOC103841656, LOC103841661, LOC103841669, LOC103841689, LOC103841690, LOC103841694, LOC103841707, LOC103841722, LOC103841750, LOC103841756, LOC103841762, LOC103841764, LOC103841767, LOC103841776, LOC103841794, LOC103841839,
LOC103841840, LOC103841842, LOC103841869, LOC103841890, LOC103841922, LOC103841928, LOC103841974, LOC103841996, LOC103842013, LOC103842044, LOC103842048, LOC103842064, LOC103842065, LOC103842082, LOC103842104, LOC103842108, LOC103842128, LOC103842129, LOC103842130, LOC103842131, LOC103842132, LOC103842146, LOC103842157, LOC103842184, LOC103842185,
LOC103842190, LOC103842200, LOC103842210, LOC103842211, LOC103842212, LOC103842217, LOC103842239, LOC103842245, LOC103842249, LOC103842255, LOC103842270, LOC103842286, LOC103842297, LOC103842304, LOC103842315, LOC103842317, LOC103842325, LOC103842367, LOC103842380, LOC103842387, LOC103842388, LOC103842401, LOC103842404, LOC103842408, LOC103842413,
LOC103842420, LOC103842426, LOC103842430, LOC103842451, LOC103842458, LOC103842481, LOC103842494, LOC103842523, LOC103842534, LOC103842540, LOC103842561, LOC103842573, LOC103842601, LOC103842634, LOC103842651, LOC103842657, LOC103842662, LOC103842665, LOC103842673, LOC103842674, LOC103842683, LOC103842701, LOC103842711, LOC103842742, LOC103842749,
LOC103842754, LOC103842767, LOC103842785, LOC103842793, LOC103842862, LOC103842874, LOC103842875, LOC103842877, LOC103842880, LOC103842882, LOC103842885, LOC103842932, LOC103842933, LOC103842942, LOC103842945, LOC103842961, LOC103842981, LOC103842991, LOC103842992, LOC103843017, LOC103843034, LOC103843036, LOC103843037, LOC103843058, LOC103843060,
LOC103843088, LOC103843104, LOC103843116, LOC103843119, LOC103843120, LOC103843164, LOC103843171, LOC103843262, LOC103843324, LOC103843337, LOC103843348, LOC103843352, LOC103843355, LOC103843363, LOC103843381, LOC103843383, LOC103843390, LOC103843433, LOC103843435, LOC103843439, LOC103843447, LOC103843464, LOC103843468, LOC103843484, LOC103843499,
LOC103843502, LOC103843509, LOC103843511, LOC103843518, LOC103843530, LOC103843565, LOC103843566, LOC103843573, LOC103843631, LOC103843642, LOC103843645, LOC103843647, LOC103843697, LOC103843706, LOC103843710, LOC103843723, LOC103843725, LOC103843754, LOC103843782, LOC103843833, LOC103843835, LOC103843904, LOC103843906, LOC103843910, LOC103843930,
LOC103843933, LOC103843942, LOC103843943, LOC103843954, LOC103843960, LOC103843962, LOC103843963, LOC103843965, LOC103843980, LOC103843991, LOC103843992, LOC103843993, LOC103844003, LOC103844017, LOC103844022, LOC103844051, LOC103844062, LOC103844067, LOC103844098, LOC103844112, LOC103844113, LOC103844118, LOC103844120, LOC103844143, LOC103844152,
LOC103844154, LOC103844176, LOC103844188, LOC103844189, LOC103844191, LOC103844192, LOC103844199, LOC103844210, LOC103844213, LOC103844223, LOC103844232, LOC103844234, LOC103844250, LOC103844293, LOC103844314, LOC103844340, LOC103844344, LOC103844351, LOC103844358, LOC103844366, LOC103844370, LOC103844378, LOC103844390, LOC103844407, LOC103844427,
LOC103844435, LOC103844480, LOC103844487, LOC103844491, LOC103844498, LOC103844499, LOC103844505, LOC103844522, LOC103844529, LOC103844535, LOC103844536, LOC103844560, LOC103844568, LOC103844573, LOC103844607, LOC103844608, LOC103844634, LOC103844640, LOC103844673, LOC103844686, LOC103844725, LOC103844726, LOC103844751, LOC103844776, LOC103844785,
LOC103844804, LOC103844821, LOC103844824, LOC103844832, LOC103844849, LOC103844863, LOC103844867, LOC103844868, LOC103844871, LOC103844881, LOC103844900, LOC103844901, LOC103844930, LOC103844932, LOC103844939, LOC103844958, LOC103844959, LOC103844975, LOC103844980, LOC103844989, LOC103844994, LOC103844997, LOC103844998, LOC103845017, LOC103845030,
LOC103845031, LOC103845050, LOC103845058, LOC103845093, LOC103845095, LOC103845106, LOC103845113, LOC103845117, LOC103845175, LOC103845197, LOC103845198, LOC103845201, LOC103845214, LOC103845227, LOC103845244, LOC103845249, LOC103845254, LOC103845275, LOC103845276, LOC103845278, LOC103845296, LOC103845297, LOC103845309, LOC103845367, LOC103845395,
LOC103845404, LOC103845412, LOC103845413, LOC103845415, LOC103845416, LOC103845418, LOC103845423, LOC103845424, LOC103845446, LOC103845475, LOC103845511, LOC103845520, LOC103845536, LOC103845542, LOC103845546, LOC103845582, LOC103845593, LOC103845594, LOC103845602, LOC103845603, LOC103845615, LOC103845633, LOC103845634, LOC103845659, LOC103845660,
LOC103845686, LOC103845694, LOC103845696, LOC103845698, LOC103845702, LOC103845706, LOC103845708, LOC103845718, LOC103845748, LOC103845758, LOC103845772, LOC103845797, LOC103845815, LOC103845835, LOC103845857, LOC103845900, LOC103845908, LOC103845911, LOC103845955, LOC103845983, LOC103846015, LOC103846037, LOC103846041, LOC103846048, LOC103846050,
LOC103846051, LOC103846065, LOC103846068, LOC103846070, LOC103846087, LOC103846115, LOC103846131, LOC103846147, LOC103846148, LOC103846149, LOC103846189, LOC103846239, LOC103846247, LOC103846255, LOC103846305, LOC103846307, LOC103846327, LOC103846331, LOC103846369, LOC103846380, LOC103846397, LOC103846433, LOC103846455, LOC103846458, LOC103846460,
LOC103846463, LOC103846490, LOC103846534, LOC103846542, LOC103846557, LOC103846571, LOC103846572, LOC103846598, LOC103846602, LOC103846604, LOC103846617, LOC103846627, LOC103846630, LOC103846667, LOC103846717, LOC103846719, LOC103846737, LOC103846774, LOC103846793, LOC103846797, LOC103846799, LOC103846800, LOC103846801, LOC103846816, LOC103846817,
LOC103846819, LOC103846820, LOC103846832, LOC103846838, LOC103846842, LOC103846852, LOC103846856, LOC103846862, LOC103846885, LOC103846943, LOC103846948, LOC103846951, LOC103846969, LOC103846980, LOC103847001, LOC103847032, LOC103847037, LOC103847090, LOC103847142, LOC103847152, LOC103847153, LOC103847160, LOC103847161, LOC103847171, LOC103847172,
LOC103847173, LOC103847177, LOC103847210, LOC103847218, LOC103847219, LOC103847229, LOC103847261, LOC103847268, LOC103847270, LOC103847293, LOC103847301, LOC103847314, LOC103847325, LOC103847328, LOC103847382, LOC103847404, LOC103847406, LOC103847407, LOC103847413, LOC103847414, LOC103847420, LOC103847424, LOC103847438, LOC103847454, LOC103847462,
LOC103847464, LOC103847473, LOC103847478, LOC103847483, LOC103847511, LOC103847519, LOC103847528, LOC103847536, LOC103847548, LOC103847564, LOC103847578, LOC103847596, LOC103847641, LOC103847643, LOC103847648, LOC103847653, LOC103847654, LOC103847662, LOC103847667, LOC103847691, LOC103847692, LOC103847708, LOC103847714, LOC103847724, LOC103847726,
LOC103847736, LOC103847737, LOC103847770, LOC103847809, LOC103847890, LOC103847893, LOC103847899, LOC103847930, LOC103847967, LOC103847982, LOC103847985, LOC103847986, LOC103848020, LOC103848030, LOC103848057, LOC103848062, LOC103848068, LOC103848072, LOC103848074, LOC103848163, LOC103848172, LOC103848177, LOC103848191, LOC103848230, LOC103848267,
LOC103848272, LOC103848292, LOC103848363, LOC103848364, LOC103848428, LOC103848444, LOC103848448, LOC103848460, LOC103848475, LOC103848607, LOC103848630, LOC103848633, LOC103848652, LOC103848673, LOC103848692, LOC103848703, LOC103848737, LOC103848738, LOC103848743, LOC103848747, LOC103848751, LOC103848811, LOC103848836, LOC103848848, LOC103848857,
LOC103848869, LOC103848909, LOC103848917, LOC103848970, LOC103848976, LOC103849034, LOC103849083, LOC103849111, LOC103849131, LOC103849141, LOC103849146, LOC103849152, LOC103849168, LOC103849182, LOC103849216, LOC103849243, LOC103849251, LOC103849252, LOC103849253, LOC103849295, LOC103849323, LOC103849333, LOC103849334, LOC103849344, LOC103849397,
LOC103849410, LOC103849444, LOC103849449, LOC103849461, LOC103849510, LOC103849532, LOC103849548, LOC103849563, LOC103849624, LOC103849638, LOC103849644, LOC103849651, LOC103849669, LOC103849681, LOC103849695, LOC103849727, LOC103849758, LOC103849835, LOC103849879, LOC103849881, LOC103849897, LOC103849898, LOC103849909, LOC103849970, LOC103850005,
LOC103850022, LOC103850036, LOC103850070, LOC103850097, LOC103850112, LOC103850117, LOC103850126, LOC103850133, LOC103850138, LOC103850147, LOC103850155, LOC103850169, LOC103850171, LOC103850191, LOC103850197, LOC103850206, LOC103850208, LOC103850248, LOC103850276, LOC103850291, LOC103850296, LOC103850305, LOC103850308, LOC103850332, LOC103850338,
LOC103850341, LOC103850379, LOC103850409, LOC103850459, LOC103850461, LOC103850463, LOC103850466, LOC103850475, LOC103850532, LOC103850543, LOC103850578, LOC103850579, LOC103850582, LOC103850583, LOC103850593, LOC103850602, LOC103850603, LOC103850605, LOC103850608, LOC103850651, LOC103850664, LOC103850671, LOC103850721, LOC103850725, LOC103850729,
LOC103850737, LOC103850764, LOC103850776, LOC103850803, LOC103850834, LOC103850835, LOC103850852, LOC103850856, LOC103850859, LOC103850865, LOC103850867, LOC103850874, LOC103850889, LOC103850900, LOC103850951, LOC103850960, LOC103850974, LOC103850981, LOC103850985, LOC103850987, LOC103851005, LOC103851018, LOC103851032, LOC103851039, LOC103851044,
LOC103851055, LOC103851059, LOC103851065, LOC103851069, LOC103851075, LOC103851094, LOC103851098, LOC103851113, LOC103851119, LOC103851121, LOC103851149, LOC103851188, LOC103851189, LOC103851214, LOC103851232, LOC103851253, LOC103851280, LOC103851313, LOC103851337, LOC103851339, LOC103851340, LOC103851410, LOC103851432, LOC103851490, LOC103851503
